glycine betaine biosynthesis II (Gram-positive bacteria)

Organism: Bacillus subtilis 168
Source: BsubCyc 2.6
This pathway was predicted computationally in this organism.

Reactions in order:
1. choline + NAD+ => betaine aldehyde + NADH + H+ (EC 1.1.1; RXN-6021)
   enzyme: choline dehydrogenase, encoded by gbsB (BSU31050)
2. betaine aldehyde + NAD+ + H2O => 2 H+ + glycine betaine + NADH (EC 1.2.1.8; BADH-RXN)
   enzyme: glycine betaine aldehyde dehydrogenase, NAD+-dependent, encoded by gbsA (BSU31060)

Genes (2): gbsB, gbsA

Identifier: PWY-3722
Pathway class: Betaine Biosynthesis
Evidence: computational
